# Multi-process regulation > phosphatidylinositol and inositol phosphate system > biosynthesis > phosphatidylinositol kinase activities > phosphatidylinositol 3-phosphate 5-kinase (FAB1)

Organism: Setaria viridis
Source: MapMan bin assignment (PLAZA 5.0)

Genes assigned to this bin (9):
LOC117852264, LOC117859581, LOC117856736, LOC117849813, LOC117862016, LOC117842797, LOC117862116, LOC117843673, LOC117851286

Identifier: 27.5.1.4.4
Parent bin: Multi-process regulation > phosphatidylinositol and inositol phosphate system > biosynthesis > phosphatidylinositol kinase activities
